Arginine biosynthesis in Methylocapsa D3K7

Genome GCF_029855125.1 (Alphaproteobacteria); 11 of 12 orthologous groups present.

- ArgJ, Glutamate N-acetyltransferase (ornithine transacetylase) (COG1364; EC 2.3.1.1;EC 2.3.1.35): QEV83_RS12340 (WP_280131047.1, 412 aa)
  L-glutamate + acetyl-CoA = N-acetyl-L-glutamate + CoA + H(+); N(2)-acetyl-L-ornithine + L-glutamate = N-acetyl-L-glutamate + L-ornithine
- ArgB, N-acetylglutamate kinase (COG0548; EC 2.7.2.8): QEV83_RS06230 (WP_280130984.1, 292 aa)
  N-acetyl-L-glutamate + ATP = N-acetyl-L-glutamyl 5-phosphate + ADP
- ArgC, N-acetyl-gamma-glutamylphosphate reductase (COG0002; EC 1.2.1.38): QEV83_RS18035 (WP_280129034.1, 308 aa)
  N-acetyl-L-glutamate 5-semialdehyde + phosphate + NADP(+) = N-acetyl-L-glutamyl 5-phosphate + NADPH + H(+)
- ArgD, Acetylornithine aminotransferase (COG0160; EC 2.6.1.11): QEV83_RS05480 (WP_280130224.1, 483 aa)
  N(2)-acetyl-L-ornithine + 2-oxoglutarate = N-acetyl-L-glutamate 5-semialdehyde + L-glutamate
- ArgD, Acetylornithine aminotransferase (COG4992; EC 2.6.1.11;EC 2.6.1.17): QEV83_RS00055 (WP_280131155.1, 455 aa), QEV83_RS03460 (WP_280129873.1, 414 aa), QEV83_RS16040 (WP_280128683.1, 405 aa)
  N(2)-acetyl-L-ornithine + 2-oxoglutarate = N-acetyl-L-glutamate 5-semialdehyde + L-glutamate; N-succinyl-(2S,6S)-2,6-diaminopimelate + 2-oxoglutarate = (S)-2-succinylamino-6-oxoheptanedioate + L-glutamate
- ArgE, Acetylornithine deacetylase (COG0624; EC 3.5.1.16): QEV83_RS13610 (WP_280128259.1, 393 aa), QEV83_RS17375 (WP_280131120.1, 383 aa), QEV83_RS17825 (WP_280128994.1, 460 aa)
  N(2)-acetyl-L-ornithine + H2O = L-ornithine + acetate
- CarA, Carbamoylphosphate synthase small subunit (COG0505; EC 6.3.5.5): QEV83_RS00650 (WP_280129395.1, 399 aa)
  hydrogencarbonate + L-glutamine + 2 ATP + H2O = carbamoyl phosphate + L-glutamate + 2 ADP + phosphate + 2 H(+)
- CarB, Carbamoylphosphate synthase large subunit (COG0458; EC 6.3.5.5): QEV83_RS02035 (WP_280129633.1, 1107 aa)
  hydrogencarbonate + L-glutamine + 2 ATP + H2O = carbamoyl phosphate + L-glutamate + 2 ADP + phosphate + 2 H(+)
- ArgF, Ornithine carbamoyltransferase (COG0078; EC 2.1.3.3): QEV83_RS16045 (WP_280128684.1, 317 aa)
  carbamoyl phosphate + L-ornithine = L-citrulline + phosphate + H(+)
- ArgG, Argininosuccinate synthase (COG0137; EC 6.3.4.5): QEV83_RS04415 (WP_280130038.1, 425 aa)
  L-citrulline + L-aspartate + ATP = 2-(N(omega)-L-arginino)succinate + AMP + diphosphate + H(+)
- ArgH, Argininosuccinate lyase (COG0165; EC 4.3.2.1): QEV83_RS11375 (WP_280127854.1, 509 aa), QEV83_RS13685 (WP_280128273.1, 460 aa)
  2-(N(omega)-L-arginino)succinate = fumarate + L-arginine
Not found in this genome: ArgA (COG1246)
